Organism: Bradyrhizobium nanningense. Proteins placed by automatic annotation (unreviewed entries).

Sub-pathway: pyridoxal 5'-phosphate from pyridoxine 5'-phosphate
Step 1 of 1: pyridoxal 5'-phosphate synthase (EC 1.4.3.5). Genes: pdxH (XH99_04410, A0A4Q0SI51)
  pyridoxine 5'-phosphate + O2 = pyridoxal 5'-phosphate + H2O2 [RHEA:15149]
  pyridoxamine 5'-phosphate + O2 + H2O = pyridoxal 5'-phosphate + H2O2 + NH4(+) [RHEA:15817]

Pathway: pyridoxal 5'-phosphate salvage (cofactor metabolism) in Bradyrhizobium nanningense.
